CTP biosynthesis via de novo pathway in Anaerobutyricum hallii

Class: Pyrimidine metabolism. Proteins placed by automatic annotation (unreviewed entries).

Sub-pathway: UDP from UMP (UMPK route)
Step 1 of 1: UMP kinase (EC 2.7.4.22). Genes: pyrH (EHLA_0931, A0A285PPY3), pyrH (DW833_13830, A0A414B2E8)
  UMP + ATP = UDP + ADP [RHEA:24400]

Sub-pathway: CTP from UDP
Step 2 of 2: CTP synthase (glutamine hydrolyzing) (EC 6.3.4.2). Genes: pyrG (EHLA_0686, A0A285PP82)
  UTP + L-glutamine + ATP + H2O = CTP + L-glutamate + ADP + phosphate + 2 H(+) [RHEA:26426]
  L-glutamine + H2O = L-glutamate + NH4(+) [RHEA:15889]
  UTP + NH4(+) + ATP = CTP + ADP + phosphate + 2 H(+) [RHEA:16597]
Step 2 of 2: CTP synthase (glutamine hydrolyzing) (EC 6.3.4.2). Genes: pyrG (DW833_15180, A0A173UT54)
  UTP + L-glutamine + ATP + H2O = CTP + L-glutamate + ADP + phosphate + 2 H(+) [RHEA:26426]
  UTP + NH4(+) + ATP = CTP + ADP + phosphate + 2 H(+) [RHEA:16597]
  L-glutamine + H2O = L-glutamate + NH4(+) [RHEA:15889]
